# Cellular respiration > oxidative phosphorylation > NADH dehydrogenase complex > module P (proton translocation) > component ND3/NQO7

Organism: Brassica oleracea
Source: MapMan bin assignment (PLAZA 5.0)

Genes assigned to this bin (1):
- BolSC28t60356H

Identifier: 2.4.1.3.3
Parent bin: Cellular respiration > oxidative phosphorylation > NADH dehydrogenase complex > module P (proton translocation)
